A KEGG organism pathway
Organism: Pantoea phytobeneficialis (Prokaryotes > Bacteria > Enterobacteria > Pantoea)
Genes are placed on KEGG's reference pathway by orthology. The organism may not use every step.

[Reactions]
Formaldehyde => Formate. Formaldehyde + NAD+ + H2O <=> Formate + NADH + H+ (R00604, EC 1.2.1.46). Catalysed by glutathione-independent formaldehyde dehydrogenase: fdhA (CTZ24_22100).
Chloroacetaldehyde => Chloroacetic acid. Chloroacetaldehyde + NAD+ + H2O <=> Chloroacetic acid + NADH + H+ (R05286, EC 1.2.1.3). Catalysed by aldehyde dehydrogenase (NAD+): CTZ24_09805, CTZ24_16235.
Chloroacetic acid => Glycolate. Chloroacetic acid + H2O <=> Glycolate + Hydrochloric acid (R05287, EC 3.8.1.2, 3.8.1.3). Catalysed by 2-haloacid dehalogenase: CTZ24_16240; haloacetate dehalogenase: CTZ24_24505.
trans-3-Chloro-2-propene-1-ol => trans-3-Chloroallyl aldehyde. trans-3-Chloro-2-propene-1-ol + NAD+ <=> trans-3-Chloroallyl aldehyde + NADH + H+ (R05233, EC 1.1.1.1). Catalysed by S-(hydroxymethyl)glutathione dehydrogenase / alcohol dehydrogenase: CTZ24_15355; acetaldehyde dehydrogenase / alcohol dehydrogenase: CTZ24_11045; alcohol dehydrogenase, propanol-preferring: CTZ24_04825.
trans-3-Chloroallyl aldehyde => trans-3-Chloroacrylic acid. trans-3-Chloroallyl aldehyde + H2O <=> trans-3-Chloroacrylic acid + 2 H+ (R05237, EC 1.2.1.3). Catalysed by aldehyde dehydrogenase (NAD+): CTZ24_09805, CTZ24_16235.
cis-3-Chloro-2-propene-1-ol => cis-3-Chloroallyl aldehyde. cis-3-Chloro-2-propene-1-ol + NAD+ <=> cis-3-Chloroallyl aldehyde + NADH + H+ (R05234, EC 1.1.1.1). Catalysed by S-(hydroxymethyl)glutathione dehydrogenase / alcohol dehydrogenase: CTZ24_15355; acetaldehyde dehydrogenase / alcohol dehydrogenase: CTZ24_11045; alcohol dehydrogenase, propanol-preferring: CTZ24_04825.
cis-3-Chloroallyl aldehyde => cis-3-Chloroacrylic acid. cis-3-Chloroallyl aldehyde + H2O <=> cis-3-Chloroacrylic acid + 2 H+ (R05238, EC 1.2.1.3). Catalysed by aldehyde dehydrogenase (NAD+): CTZ24_09805, CTZ24_16235.
Acetylene => Ethylene. Acetylene + Reduced ferredoxin + 2 H+ + ATP + H2O <=> Ethylene + Oxidized ferredoxin + ADP + Orthophosphate (R05496, EC 1.18.6.1). Catalysed by nitrogenase molybdenum-iron protein alpha chain: nifD (CTZ24_25090); nitrogenase iron protein NifH: nifH (CTZ24_25085); nitrogenase molybdenum-iron protein beta chain: nifK (CTZ24_25095).

This pathway is Chloroalkane and chloroalkene degradation - Pantoea phytobeneficialis.
KEGG pathway ppho00625
Class: Metabolism > Xenobiotics biodegradation and metabolism
